Organism: Aquilegia oxysepala
Source: MapMan bin assignment (PLAZA 5.0)

Genes assigned to this bin (3):
- Aqoxy1G02543
- Aqoxy5G01678
- Aqoxy6G01047

MapMan bin: RNA processing > pre-mRNA splicing > U2-type-intron-specific major spliceosome > U2 small nuclear ribonucleoprotein particle (snRNP) > U2AF pre-RNA splicing auxiliary factor heterodimer > large subunit U2AF2/U2AF65
Identifier: 16.2.1.2.11.2
Parent bin: RNA processing > pre-mRNA splicing > U2-type-intron-specific major spliceosome > U2 small nuclear ribonucleoprotein particle (snRNP) > U2AF pre-RNA splicing auxiliary factor heterodimer
